Organism: Palleronia salina. Proteins placed by automatic annotation (unreviewed entries).

Other members. Genes: acpP (SAMN04488012_10187, A0A1M6ADI6)

Pathway: KDO(2)-lipid A biosynthesis (glycolipid biosynthesis) in Palleronia salina.
